FAD biosynthesis in Sutterella megalosphaeroides

Class: Cofactor biosynthesis. Proteins placed by automatic annotation (unreviewed entries).

Sub-pathway: FAD from FMN
Step 1 of 1: FAD synthase (EC 2.7.7.2); riboflavin kinase (EC 2.7.1.26). Genes: ribF (SUTMEG_05750, A0A2Z6I8G9)
  FMN + ATP + H(+) = FAD + diphosphate [RHEA:17237]
  riboflavin + ATP = FMN + ADP + H(+) [RHEA:14357]
